Heme biosynthesis in Desulfolithobacter dissulfuricans GF1

Genome GCF_025998535.1 (Thermodesulfobacteriota); 12 of 14 orthologous groups present.

- GlnS, Glutamyl-tRNA synthetase (COG0008; EC 6.1.1.17): GF1_RS06465 (WP_267928808.1, 565 aa), GF1_RS06470 (WP_267928809.1, 496 aa)
- HemA, Glutamyl-tRNA reductase (COG0373; EC 1.2.1.70): GF1_RS12055 (WP_267926796.1, 429 aa)
- HemL, Glutamate-1-semialdehyde aminotransferase (COG0001; EC 5.4.3.8): GF1_RS12735 (WP_267926928.1, 430 aa)
- HemB, Delta-aminolevulinic acid dehydratase (porphobilinogen synthase) (COG0113; EC 4.2.1.24): GF1_RS06010 (WP_267928729.1, 325 aa)
- HemC, Porphobilinogen deaminase (COG0181; EC 2.5.1.61): GF1_RS01050 (WP_267927774.1, 312 aa)
- HemD, Uroporphyrinogen-III synthase (COG1587; EC 4.2.1.75): GF1_RS01045 (WP_267927773.1, 521 aa)
- HemE, Uroporphyrinogen-III decarboxylase (COG0407; EC 4.1.1.37): GF1_RS01855 (WP_267927929.1, 343 aa)
- HemN, Coproporphyrinogen III oxidase, SAM-dependent (COG0635; EC 1.3.98.3): GF1_RS15405 (WP_267927440.1, 396 aa)
- FldA, Protoporphyrinogen IX dehydrogenase (menaquionone) (COG0716; EC 1.3.5.3): GF1_RS13375 (WP_267927054.1, 226 aa)
- HemY, Protoporphyrinogen IX oxidase (COG1232; EC 1.3.3.4): GF1_RS00015 (WP_267927581.1, 469 aa), GF1_RS08990 (WP_267926196.1, 465 aa)
- HemH, Protoheme ferro-lyase (ferrochelatase) (COG0276; EC 4.99.1.1): GF1_RS11810 (WP_267926755.1, 321 aa)
- CysG2, Siroheme synthase (precorrin-2 oxidase/ferrochelatase domain) (COG1648; EC 1.3.1.76): GF1_RS12065 (WP_267926798.1, 114 aa), GF1_RS12070 (WP_267926799.1, 106 aa)
Not found in this genome: HemF (COG0408), HemJ (COG1981)
